Bacterial cellulose biosynthesis in Photobacterium galatheae

Class: Glycan metabolism. Proteins placed by automatic annotation (unreviewed entries).

Other members. Genes: EA58_18825 (A0A066RHS1), EA58_18815 (A0A066RRG6)
